vitamin E biosynthesis (tocotrienols)

Organism: Kalanchoe fedtschenkoi
Source: KfedtschenkoiCyc enzyme list, placed on PMN pathways by enzyme name (computationally predicted pathway/genome database)

Reactions in order:
1. geranylgeranyl diphosphate + homogentisate + H+ => diphosphate + 2-methyl-6-geranylgeranyl-1,4-benzoquinol + CO2 (EC 2.5.1.116; RXN-14929)
   enzyme: homogentisate geranylgeranyl transferase, encoded by Kaladp0032s0080
2. 2-methyl-6-geranylgeranyl-1,4-benzoquinol => δ-tocotrienol (EC 5.5.1.24; RXN-14921)
   enzyme: delta-tocotrienol cyclase, encoded by Kaladp0058s0096, Kaladp0058s0095
3. S-adenosyl-L-methionine + δ-tocotrienol => S-adenosyl-L-homocysteine + β-tocotrienol + H+ (EC 2.1.1.95; RXN-14919)
   enzyme: delta-tocotrienol methyltransferase, encoded by Kaladp0032s0090, Kaladp0058s0586, Kaladp0048s0921
4. S-adenosyl-L-methionine + 2-methyl-6-geranylgeranyl-1,4-benzoquinol => S-adenosyl-L-homocysteine + 2,3-dimethyl-6-geranylgeranyl-1,4-benzoquinol + H+ (EC 2.1.1.295; RXN-14917)
   enzyme: 2-methyl-6-geranylgeranyl-1,4-benzoquinol methyltransferase, encoded by Kaladp0040s0054, Kaladp0024s0442, Kaladp0046s0127, Kaladp0037s0410
   follows step 1
5. 2,3-dimethyl-6-geranylgeranyl-1,4-benzoquinol => γ-tocotrienol (EC 5.5.1.24; RXN-14922)
   enzyme: gamma-tocotrienol cyclase, encoded by Kaladp0058s0096, Kaladp0058s0095
6. S-adenosyl-L-methionine + γ-tocotrienol => S-adenosyl-L-homocysteine + α-tocotrienol + H+ (EC 2.1.1.95; RXN-14918)
   enzyme: gamma-tocotrienol methyltransferase, encoded by Kaladp0032s0090, Kaladp0058s0586, Kaladp0048s0921

Genes (10): Kaladp0032s0080, Kaladp0058s0096, Kaladp0058s0095, Kaladp0032s0090, Kaladp0058s0586, Kaladp0048s0921, Kaladp0040s0054, Kaladp0024s0442, Kaladp0046s0127, Kaladp0037s0410

Identifier: PWY-7436
Synonyms: tocotrienol biosynthesis
Pathway class: Quinol and Quinone Biosynthesis; Vitamin Biosynthesis
Linked pathways: geranylgeranyl diphosphate -> geranylgeranyl diphosphate biosynthesis; homogentisate -> L-phenylalanine biosynthesis III (cytosolic, plants) -> 4-hydroxyphenylpyruvate biosynthesis
Evidence in the reference record: experimental
References: PMID 8827691, 23733887, 12897790, 8464850, 21223386, 22763462, 18810749, 17110122, 526275

Summary (from the reference record of this pathway):
The term vitamin E (tocochromenols) is a collective term for the eight forms of tocotrienols and tocopherols, each existing as α, β, γ, and δ species. Structurally tocotrienols and tocopherols differ only in the degree of unsaturation of their side-chain. The tocotrienol chain comprises three trans-double bonds, whereas the tocopherol chain is fully saturated. In addition, the α, β, γ, and δ species of both compound groups vary in the methylation pattern of the chromanol ring [PMID 12897790]. The tocotrienols are mostly found in monocots and a few dicots [PMID 17110122] whereas tocopherols are wider spread in the plant kingdom and dominate in the dicots [PMID 8827691]. Tocotrienols are known as potent antioxidant and because of that have been appreciated for their nutritive value in human food and animal fodder [PMID 8464850]. Moreover, health-promoting assets of tocotrienols such as anticancer properties [PMID 22095072] made this compound group commercially interesting as nutraceuticals. The biosynthetic pathway of tocotrienols (this pathway) only differs in one step from the biosynthesis of tocopherols (see vitamin E biosynthesis (tocopherols)). The first committed step of the pathway catalyzed by the homogentisate geranylgeranyl transferase (HGGT) is characterized by the high acceptance of geranylgeranyl diphosphate over the similar phytyl diphosphate which leads the way into tocopherol biosynthesis [PMID 12897790, 21223386]. All other enzymes after this step, i.e. tocopherol cyclases [PMID 18810749, 23733887] and tocopherol methyltransferases [PMID 22763462] can work with either one of the precursors and produce either tocotrienols, tocopherols or a mixture of both. This could also be demonstrated by introducing barley HGGT to species which do not produce tocotrienols, e.g. Arabidopsis, corn and tobacco. As a result of the transformation the transgenic plants produced predominantly tocotrienols and enhanced the overall production of vitamin E in those species [PMID 12897790, 21223386, 18810749, 526275].
